Organism: Physcomitrium patens
Source: MapMan bin assignment (PLAZA 5.0)

Genes assigned to this bin (2):
- LOC112278522 (biotin carboxyl carrier protein of acetyl-CoA carboxylase, chloroplastic)
- LOC112293072 (biotin carboxyl carrier protein of acetyl-CoA carboxylase, chloroplastic)

MapMan bin: Lipid metabolism > fatty acid biosynthesis > acetyl-CoA carboxylation > polymeric acetyl-CoA carboxylase complex > BC-BCCP-BADC subcomplex > biotin carboxyl carrier subunit (BCCP)
Identifier: 5.1.3.2.3.2
Parent bin: Lipid metabolism > fatty acid biosynthesis > acetyl-CoA carboxylation > polymeric acetyl-CoA carboxylase complex > BC-BCCP-BADC subcomplex
